Mobiluncus curtisii FDAARGOS_1128
=================================

Carbohydrate-active enzymes of this genome, by CAZy family (locus or protein name [GenBank protein]).
Taxonomy ID: 2051
Lineage: cellular organisms; Bacteria; Bacillati; Actinomycetota; Actinomycetes; Actinomycetales; Actinomycetaceae; Mobiluncus
Glycoside Hydrolases (GH) in 15 proteins; GlycosylTransferases (GT) in 23 proteins; Carbohydrate Esterases (CE) in 4 proteins; Carbohydrate-Binding Modules (CBM) in 4 proteins

GH2 (2): I6I85_05495 [QQU07937.1]; I6I85_01895 [QQU08949.1]
GH13 (2): I6I85_01245 [QQU09440.1]; I6I85_05400 [QQU07921.1]
GH20 (1): I6I85_05620 [QQU07959.1]
GH31 (1): I6I85_08230 (YicI) [QQU08409.1]
GH33 (1): I6I85_06095 [QQU08038.1]
GH36 (1): I6I85_05475 [QQU07933.1]
GH77 (1): I6I85_05760 (MalQ) [QQU07983.1]
GH112 (1): I6I85_05600 (GnpA) [QQU07955.1]
GHnc (2): I6I85_06015 [QQU08026.1]; I6I85_04425 [QQU09384.1]
GT2 (9): I6I85_03640 [QQU09482.1]; I6I85_01620 [QQU08897.1]; I6I85_07765 [QQU08331.1]; I6I85_01485 [QQU08875.1]; I6I85_01610 [QQU08895.1]; I6I85_01465 [QQU08872.1]; I6I85_01455 [QQU08871.1]; I6I85_03335 [QQU09209.1]; I6I85_01560 [QQU08886.1]
GT4 (5): I6I85_01565 [QQU09450.1]; I6I85_01530 [QQU08882.1]; I6I85_08280 (GlgA) [QQU08419.1]; I6I85_01585 [QQU08890.1]; I6I85_06815 [QQU08163.1]
GT28 (1): I6I85_08305 [QQU08424.1]
GT35 (1): I6I85_01265 (GlgP) [QQU08836.1]
GT39 (1): I6I85_04410 [QQU09498.1]
GT51 (2): I6I85_03215 [QQU09470.1]; I6I85_03010 [QQU09150.1]
GT119 (2): I6I85_08310 [QQU08425.1]; I6I85_03520 [QQU09238.1]
GTnc (2): I6I85_01550 [QQU09449.1]; I6I85_01430 (fragment) [QQU08867.1]
CE4 (1): I6I85_00375 [QQU08682.1]
CE7 (1): I6I85_06750 [QQU08151.1]
CE9 (2): I6I85_00325 (NagA) [QQU08674.1]; I6I85_01290 [QQU08841.1]
CBM48+GH13 (3): I6I85_01240 (GlgB) [QQU08832.1]; I6I85_01130 [QQU08816.1]; I6I85_07390 (GlgX) [QQU08265.1]
CBM50 (1): I6I85_08390 [QQU09570.1]